IMP biosynthesis via de novo pathway in Sphingobacterium haloxyli

Class: Purine metabolism. Proteins placed by automatic annotation (unreviewed entries).

Sub-pathway: IMP from 5-formamido-1-(5-phospho-D-ribosyl)imidazole-4-carboxamide
Step 1 of 1: IMP cyclohydrolase (EC 3.5.4.10); phosphoribosylaminoimidazolecarboxamide formyltransferase (EC 2.1.2.3). Genes: purH (C5745_03805, A0A2S9J6I2)
  IMP + H2O = 5-formamido-1-(5-phospho-D-ribosyl)imidazole-4-carboxamide [RHEA:18445]
  (6R)-10-formyltetrahydrofolate + 5-amino-1-(5-phospho-beta-D-ribosyl)imidazole-4-carboxamide = 5-formamido-1-(5-phospho-D-ribosyl)imidazole-4-carboxamide + (6S)-5,6,7,8-tetrahydrofolate [RHEA:22192]

Sub-pathway: N(1)-(5-phospho-D-ribosyl)glycinamide from 5-phospho-alpha-D-ribose 1-diphosphate
Step 2 of 2: phosphoribosylamine--glycine ligase (EC 6.3.4.13). Genes: purD (C5745_02390, A0A2S9J7R6)
  5-phospho-beta-D-ribosylamine + glycine + ATP = N(1)-(5-phospho-beta-D-ribosyl)glycinamide + ADP + phosphate + H(+) [RHEA:17453]

Sub-pathway: N(2)-formyl-N(1)-(5-phospho-D-ribosyl)glycinamide from N(1)-(5-phospho-D-ribosyl)glycinamide (10-formyl THF route)
Step 1 of 1: phosphoribosylglycinamide formyltransferase 1 (EC 2.1.2.2). Genes: purN (C5745_03815, A0A2S9J6E0)
  N(1)-(5-phospho-beta-D-ribosyl)glycinamide + (6R)-10-formyltetrahydrofolate = N(2)-formyl-N(1)-(5-phospho-beta-D-ribosyl)glycinamide + (6S)-5,6,7,8-tetrahydrofolate + H(+) [RHEA:15053]

Sub-pathway: 5-amino-1-(5-phospho-D-ribosyl)imidazole from N(2)-formyl-N(1)-(5-phospho-D-ribosyl)glycinamide
Step 1 of 2: phosphoribosylformylglycinamidine synthase (EC 6.3.5.3). Genes: purL (C5745_06455, A0A2S9J5Y1)
  N(2)-formyl-N(1)-(5-phospho-beta-D-ribosyl)glycinamide + L-glutamine + ATP + H2O = 2-formamido-N(1)-(5-O-phospho-beta-D-ribosyl)acetamidine + L-glutamate + ADP + phosphate + H(+) [RHEA:17129]
Step 2 of 2: phosphoribosylformylglycinamidine cyclo-ligase (EC 6.3.3.1). Genes: C5745_09285 (A0A2S9J4H3)
  2-formamido-N(1)-(5-O-phospho-beta-D-ribosyl)acetamidine + ATP = 5-amino-1-(5-phospho-beta-D-ribosyl)imidazole + ADP + phosphate + H(+) [RHEA:23032]

Sub-pathway: 5-amino-1-(5-phospho-D-ribosyl)imidazole-4-carboxylate from 5-amino-1-(5-phospho-D-ribosyl)imidazole (N5-CAIR route)
Step 1 of 2: 5-(carboxyamino)imidazole ribonucleotide synthase (EC 6.3.4.18). Genes: purK (C5745_16475, A0A2S9J0C1)
  5-amino-1-(5-phospho-beta-D-ribosyl)imidazole + hydrogencarbonate + ATP = 5-carboxyamino-1-(5-phospho-D-ribosyl)imidazole + ADP + phosphate + 2 H(+) [RHEA:19317]
Step 2 of 2: 5-(carboxyamino)imidazole ribonucleotide mutase (EC 5.4.99.18). Genes: purE (C5745_16470, A0A2S9J0A3)
  5-carboxyamino-1-(5-phospho-D-ribosyl)imidazole + H(+) = 5-amino-1-(5-phospho-D-ribosyl)imidazole-4-carboxylate [RHEA:13193]

Sub-pathway: 5-amino-1-(5-phospho-D-ribosyl)imidazole-4-carboxamide from 5-amino-1-(5-phospho-D-ribosyl)imidazole-4-carboxylate
Step 1 of 2: phosphoribosylaminoimidazolesuccinocarboxamide synthase (EC 6.3.2.6). Genes: purC (C5745_00500, A0A2S9J8N2)
  5-amino-1-(5-phospho-D-ribosyl)imidazole-4-carboxylate + L-aspartate + ATP = (2S)-2-[5-amino-1-(5-phospho-beta-D-ribosyl)imidazole-4-carboxamido]succinate + ADP + phosphate + 2 H(+) [RHEA:22628]
Step 2 of 2: adenylosuccinate lyase (EC 4.3.2.2). Genes: C5745_16775 (A0A2S9J0G9)
  N(6)-(1,2-dicarboxyethyl)-AMP = fumarate + AMP [RHEA:16853]
  (2S)-2-[5-amino-1-(5-phospho-beta-D-ribosyl)imidazole-4-carboxamido]succinate = 5-amino-1-(5-phospho-beta-D-ribosyl)imidazole-4-carboxamide + fumarate [RHEA:23920]

Sub-pathway: formate from 10-formyl-5,6,7,8-tetrahydrofolate
Step 1 of 1: formyltetrahydrofolate deformylase (EC 3.5.1.10). Genes: purU (C5745_10395, A0A2S9J3A9)
  (6R)-10-formyltetrahydrofolate + H2O = (6S)-5,6,7,8-tetrahydrofolate + formate + H(+) [RHEA:19833]
